Organism: Rattus norvegicus (translated from human by orthology)

Regulation collected from pathway and interaction resources:
1. Mapk1 activates [this gene product] [Adhesome, HPRD, PhosphoPoint, PhosphoSite, SIGNOR, Wang, dbPTM, iPTMnet, phosphoELM; PMID 15184391, 15302935, 16964243, 18187866, 18669648, 18691976, 19369195, 19413330, 19690332]
2. Abl1 activates [this gene product] [Adhesome, DOMINO, HPRD, SPIKE, iPTMnet; PMID 16831423, 20841568]
3. Mapk3 (Mitogen-activated protein kinase 3) activates [this gene product] [HPRD, PhosphoPoint, PhosphoSite, Wang; PMID 15184391, 17486060]
4. Signalling regulators without a cited paper, each acts on [this gene product]: Cdk2 [HPRD, PhosphoSite, iPTMnet]
5. Foxp3 regulates transcription of [this gene product] [HTRIdb; PMID 20554955]
6. Tbx20 represses transcription of [this gene product] [GOA; PMID 15901664]
7. Binding partners, no direction known: A0A8I6AB68 [HPRD, SPIKE; PMID 16189514, 17145710]; A0A8I6AJB8 [HuRI, IntAct; PMID 32296183]; A6H9Q3 [Adhesome, Wang; PMID 10585480]; A6HG06 [HPRD, SPIKE; PMID 16189514, 17145710]; A6HSS3 [HPRD, SPIKE; PMID 16189514, 17145710]; A6JUT7 [HPRD, IntAct, SPIKE; PMID 16189514, 25416956]; Adamtsl4 [HPRD, SPIKE; PMID 16189514]; Cblb [HPRD, SPIKE; PMID 16189514]; Cpne2 [HuRI, IntAct; PMID 25416956, 32296183]; Cpsf7 [HPRD, SPIKE; PMID 16189514, 17145710]; Dlg5 [DOMINO, HINT, HPRD, IntAct, Lit-BM-17, SPIKE; PMID 12657639, 33961781]; Dmrtb1 [HPRD, SPIKE; PMID 16189514]; Efs [HPRD, SPIKE; PMID 16189514, 17145710]; Etl4 [HPRD, SPIKE; PMID 16189514, 17145710]; F8WG62 [HPRD, HuRI, IntAct, SPIKE; PMID 16189514, 25416956, 17145710]; Inppl1 [Adhesome, HPRD, Lit-BM-17, Wang; PMID 16302969]; LOC100359916 [HPRD, HuRI, IntAct, SPIKE; PMID 16189514, 25416956, 17145710]; Pak2 [DOMINO, HINT, HPRD, IntAct, Lit-BM-17, SPIKE; PMID 16374509, 21516116, 25416956]; Rbmx [HPRD, SPIKE; PMID 16189514, 17145710]; Rtkn [DOMINO, Lit-BM-17; PMID 19294487]; Sh2d4a [HuRI, IntAct; PMID 25416956, 32296183]; Srcin1 [Adhesome, Lit-BM-17; PMID 18662323]; Trim23 [HuRI, InnateDB, IntAct; PMID 25416956, 32296183]; Vcl [Adhesome, HuRI, Wang; PMID 16831423, 9885244]; Vps37c [HuRI, IntAct; PMID 25416956, 32296183]

Target: Sorbs3
Identifier: A6HTJ5